Purine nucleoside salvage in Tenacibaculum todarodis

Class: Purine metabolism. Proteins placed by automatic annotation (unreviewed entries).

Other members. Genes: LPB136_07875 (A0A1L3JJF6)
